CTP biosynthesis via de novo pathway in Secundilactobacillus folii

Class: Pyrimidine metabolism. Proteins placed by automatic annotation (unreviewed entries).

Sub-pathway: UDP from UMP (UMPK route)
Step 1 of 1: UMP kinase (EC 2.7.4.22). Genes: pyrH (GM612_01325, A0A7X2XTI3)
  UMP + ATP = UDP + ADP [RHEA:24400]

Sub-pathway: CTP from UDP
Step 2 of 2: CTP synthase (glutamine hydrolyzing) (EC 6.3.4.2). Genes: pyrG (GM612_09960, A0A7X3C3W8)
  UTP + L-glutamine + ATP + H2O = CTP + L-glutamate + ADP + phosphate + 2 H(+) [RHEA:26426]
  UTP + NH4(+) + ATP = CTP + ADP + phosphate + 2 H(+) [RHEA:16597]
  L-glutamine + H2O = L-glutamate + NH4(+) [RHEA:15889]
